Clusters of the STRING functional association network
Organism: Acinetobacter indicus
Each line gives the genes, then the name.

CTZ23_09960, CTZ23_09955, CTZ23_14135, CTZ23_14165, CTZ23_14170 -> Mixed, incl. Tail specific protease, and Carboxypeptidase
CTZ23_13865, CTZ23_13855, CTZ23_13850, CTZ23_13845, CTZ23_13565, phoU, ppa, CTZ23_14380, CTZ23_14385, CTZ23_09645, pstC, pstA, pstB, sohB, ppk1, GCA_001922645_01523, CTZ23_01755, CTZ23_01760, CTZ23_01765, hemW, CTZ23_07165, CTZ23_07175, CTZ23_13520, CTZ23_14470, CTZ23_14465, CTZ23_14460, CTZ23_14425, ppk1-2, CTZ23_04250, GCA_001922645_02684 -> Mixed, incl. Phosphate ion transport, and Polyphosphate kinase complex
phoU, ppa, CTZ23_14380, CTZ23_14385, CTZ23_09645, pstC, pstA, pstB, sohB, ppk1, CTZ23_07165, CTZ23_07175, CTZ23_14425, ppk1-2, CTZ23_04250, GCA_001922645_02684 -> Mixed, incl. Phosphate ion transport, and Polyphosphate kinase complex
phoU, CTZ23_09645, pstC, pstA, pstB, sohB, CTZ23_07165, CTZ23_07175, CTZ23_14425, CTZ23_04250, GCA_001922645_02684 -> Phosphate ion transport, and Peptidase family S49
phoU, CTZ23_09645, pstC, pstA, pstB -> Phosphate transport, and Phosphate ion binding
CTZ23_09815, CTZ23_09810, lepA, lepB, CTZ23_09795, rnc, era, CTZ23_09780, recO, CTZ23_09765 -> Mixed, incl. mRNA processing, and Peptidase S24-like
ppa, CTZ23_14380, CTZ23_14385, ppk1, ppk1-2 -> Polyphosphate kinase complex, and Oxidative phosphorylation
CTZ23_13865, CTZ23_13855, CTZ23_13850, CTZ23_13845, CTZ23_13565, GCA_001922645_01523, CTZ23_01755, CTZ23_01760, CTZ23_01765, hemW, CTZ23_13520, CTZ23_14470, CTZ23_14465, CTZ23_14460 -> Mixed, incl. Elongator protein 3, MiaB family, Radical SAM, and MatE
CTZ23_13565, GCA_001922645_01523, CTZ23_13520, CTZ23_14470, CTZ23_14465, CTZ23_14460 -> Mixed, incl. Domain of unknown function DUF2726, and Bacterial regulatory protein, Fis family
CTZ23_09795, rnc, era, CTZ23_09780, recO -> Mixed, incl. mRNA processing, and Ribosome biogenesis
GCA_001922645_00018, GCA_001922645_00019, GCA_001922645_00020, CTZ23_03015, CTZ23_03010, GCA_001922645_00023, GCA_001922645_00296, CTZ23_14855, galU, CTZ23_14865, CTZ23_14870, CTZ23_14875, CTZ23_14880, GCA_001922645_00304, GCA_001922645_00305, GCA_001922645_00306, GCA_001922645_00307, GCA_001922645_00308, GCA_001922645_00309, GCA_001922645_00310, GCA_001922645_00311, GCA_001922645_00312, GCA_001922645_00313, GCA_001922645_00314, GCA_001922645_00315, GCA_001922645_00316, CTZ23_14945, CTZ23_14950, CTZ23_14955, CTZ23_06770 -> Polysaccharide biosynthetic process, and Galactose metabolic process
GCA_001922645_00296, CTZ23_14855, galU, CTZ23_14865, CTZ23_14870, CTZ23_14875, CTZ23_14880, GCA_001922645_00304, GCA_001922645_00305, GCA_001922645_00306, GCA_001922645_00307, GCA_001922645_00308, GCA_001922645_00309, GCA_001922645_00310, GCA_001922645_00311, GCA_001922645_00312, GCA_001922645_00313, GCA_001922645_00314, GCA_001922645_00315, GCA_001922645_00316, CTZ23_14945, CTZ23_14950, CTZ23_14955, CTZ23_06770 -> Cellular polysaccharide biosynthetic process, and Galactose metabolic process
CTZ23_14865, CTZ23_14870, CTZ23_14875, CTZ23_14880, GCA_001922645_00304, GCA_001922645_00306, GCA_001922645_00307, GCA_001922645_00308, GCA_001922645_00309, GCA_001922645_00310, GCA_001922645_00311, GCA_001922645_00312, GCA_001922645_00313, GCA_001922645_00314, GCA_001922645_00315, GCA_001922645_00316 -> Cellular polysaccharide biosynthetic process, and Protein glycosylation
GCA_001922645_00306, GCA_001922645_00307, GCA_001922645_00309, GCA_001922645_00310, GCA_001922645_00311, GCA_001922645_00312, GCA_001922645_00313, GCA_001922645_00314, GCA_001922645_00315, GCA_001922645_00316 -> Cellular polysaccharide biosynthetic process, and Protein glycosylation
GCA_001922645_00310, GCA_001922645_00311, GCA_001922645_00313, GCA_001922645_00314, GCA_001922645_00315 -> Mixed, incl. O antigen metabolic process, and DegT/DnrJ/EryC1/StrS aminotransferase family
CTZ23_14865, CTZ23_14870, CTZ23_14875, CTZ23_14880, GCA_001922645_00304 -> O antigen metabolic process, and Glycosyl transferase 4-like
GCA_001922645_00018, GCA_001922645_00019, GCA_001922645_00020, CTZ23_03015, CTZ23_03010, GCA_001922645_00023 -> Mixed, incl. UDP binding domain, and Nucleotide-diphospho-sugar transferases
CTZ23_11250, GCA_001922645_00524, CTZ23_04940, CTZ23_03575, CTZ23_03570, CTZ23_03565, CTZ23_03560, CTZ23_03555, CTZ23_03550, CTZ23_03545, otsB, CTZ23_03530, GCA_001922645_00944, GCA_001922645_00951, CTZ23_00110, CTZ23_00115, CTZ23_00025, CTZ23_05975, CTZ23_05235, CTZ23_15165, CTZ23_06700, CTZ23_06705, CTZ23_06710, ybaK, CTZ23_07170, CTZ23_04240, dhaK, CTZ23_10610, mgtE, CTZ23_13140, GCA_001922645_02719 -> Mostly uncharacterized, incl. Trehalose metabolic process, and DJ-1/PfpI family
CTZ23_11250, GCA_001922645_00524, CTZ23_04940, CTZ23_03575, CTZ23_03570, CTZ23_03565, CTZ23_03560, CTZ23_03555, CTZ23_03550, CTZ23_03545, otsB, CTZ23_03530, CTZ23_00110, CTZ23_00115, CTZ23_00025, CTZ23_05975, CTZ23_05235, CTZ23_15165, CTZ23_06700, CTZ23_06705, CTZ23_06710, ybaK, CTZ23_07170, CTZ23_10610, mgtE, CTZ23_13140 -> Mostly uncharacterized, incl. Trehalose metabolic process, and DJ-1/PfpI family
CTZ23_11250, CTZ23_03575, CTZ23_03570, CTZ23_03565, CTZ23_03560, CTZ23_03555, CTZ23_03550, CTZ23_03545, otsB, CTZ23_03530, CTZ23_00110, CTZ23_00115, CTZ23_00025, CTZ23_05975, CTZ23_05235, CTZ23_15165, CTZ23_07170, CTZ23_10610, mgtE, CTZ23_13140 -> Mostly uncharacterized, incl. Trehalose metabolic process, and Coenzyme F420 binding
CTZ23_11250, CTZ23_00110, CTZ23_00115, CTZ23_00025, CTZ23_05975, CTZ23_05235, CTZ23_15165, CTZ23_07170, CTZ23_10610, mgtE, CTZ23_13140 -> Mostly uncharacterized, incl. Coenzyme F420 binding, and Magnesium ion transmembrane transporter activity
CTZ23_11250, CTZ23_00025, CTZ23_05975, CTZ23_07170, CTZ23_13140 -> Mixed, incl. Coenzyme F420 binding, and Endonuclease/Exonuclease/phosphatase family
CTZ23_03565, CTZ23_03560, CTZ23_03555, CTZ23_03550, CTZ23_03545, otsB -> Mixed, incl. Trehalose metabolic process, and Glycosyl transferase family 2
queA, GCA_001922645_00030, GCA_001922645_00031, GCA_001922645_00032, tgt, CTZ23_09910, CTZ23_09905, queC, queE, CTZ23_08285, queG, CTZ23_08205, CTZ23_08190, CTZ23_00245, CTZ23_00250, CTZ23_00255, tag, CTZ23_00265, CTZ23_00270, mutY, CTZ23_00280, CTZ23_00285, CTZ23_00290, CTZ23_00295, CTZ23_00300, fghA, GCA_001922645_01673, CTZ23_05025, CTZ23_05020, queF, CTZ23_05010, mltB, rlpA, CTZ23_15145, CTZ23_06885 -> Mixed, incl. Queuosine biosynthesis, and Glycolysis / Gluconeogenesis
queA, GCA_001922645_00030, GCA_001922645_00031, GCA_001922645_00032, tgt, CTZ23_09910, CTZ23_09905, queC, queE, CTZ23_08285, queG, CTZ23_05025, CTZ23_05020, queF, CTZ23_05010, mltB, rlpA, CTZ23_15145 -> Mixed, incl. Queuosine biosynthesis, and Transglycosylase SLT domain
queA, GCA_001922645_00030, GCA_001922645_00031, GCA_001922645_00032, tgt, CTZ23_09910, CTZ23_09905, queC, queE, CTZ23_08285, queG, queF -> Mixed, incl. Queuosine biosynthesis, and LemA family
CTZ23_09910, CTZ23_09905, queC, queE, queF -> Queuosine biosynthesis, and Redoxin
queA, GCA_001922645_00030, GCA_001922645_00031, GCA_001922645_00032, tgt -> Queuosine biosynthesis, and LemA family
CTZ23_05025, CTZ23_05020, CTZ23_05010, mltB, rlpA -> Mixed, incl. ABC-2 type transporter, and Transglycosylase SLT domain
CTZ23_08205, CTZ23_08190, CTZ23_00245, CTZ23_00250, CTZ23_00255, tag, CTZ23_00265, CTZ23_00270, mutY, CTZ23_00280, CTZ23_00285, CTZ23_00290, CTZ23_00295, CTZ23_00300, fghA, GCA_001922645_01673, CTZ23_06885 -> Mixed, incl. Naphthalene degradation, and Peptidyl-prolyl cis-trans isomerase, FKBP-type, N-terminal
CTZ23_00245, CTZ23_00250, tag, CTZ23_00265, CTZ23_00270, mutY, CTZ23_00280, CTZ23_00285, CTZ23_00290, CTZ23_00295, CTZ23_00300 -> Mixed, incl. Peptidyl-prolyl cis-trans isomerase, FKBP-type, N-terminal, and Base-excision repair
tag, CTZ23_00265, CTZ23_00270, mutY, CTZ23_00280, CTZ23_00285 -> Mixed, incl. Base-excision repair, and Peptidase M23
CTZ23_08205, CTZ23_08190, CTZ23_00255, fghA, CTZ23_06885 -> Naphthalene degradation, and Zinc-binding dehydrogenase
CTZ23_11215, CTZ23_11220, CTZ23_07505, CTZ23_07500, CTZ23_07495, CTZ23_07490, CTZ23_07485, CTZ23_07480, CTZ23_12825, trxC, CTZ23_12835, CTZ23_12840, CTZ23_12845, GCA_001922645_02262, CTZ23_12850, CTZ23_04310, CTZ23_04305, CTZ23_04300 -> Mixed, incl. Protein-tyrosine phosphatase-like, and Sulphur transport
CTZ23_07505, CTZ23_07500, CTZ23_07495, CTZ23_07490, CTZ23_07485, CTZ23_07480, CTZ23_12825, trxC, CTZ23_12835, CTZ23_12840, CTZ23_12845, GCA_001922645_02262, CTZ23_12850 -> Mixed, incl. Protein-tyrosine phosphatase-like, and Sulphur transport
CTZ23_12825, trxC, CTZ23_12835, CTZ23_12840, CTZ23_12845, GCA_001922645_02262 -> Mixed, incl. Protein-tyrosine phosphatase-like, and acyl-CoA hydrolase activity
CTZ23_07505, CTZ23_07500, CTZ23_07495, CTZ23_07490, CTZ23_07485, CTZ23_07480 -> Mixed, incl. Sulphur transport, and Serine aminopeptidase, S33
CTZ23_11215, CTZ23_11220, CTZ23_04310, CTZ23_04305, CTZ23_04300 -> Mixed, incl. GDSL-like Lipase/Acylhydrolase family, and FtsX-like permease family
rsfS, rlmB, CTZ23_13710, rlmH, CTZ23_04555 -> Mixed, incl. rRNA 2-O-methylation, and Nucleotidyltransferase superfamily
CTZ23_02850, CTZ23_11370, CTZ23_11375, CTZ23_11380, CTZ23_11385, scpB, rluB, smc, GCA_001922645_00331, GCA_001922645_00332, nth, CTZ23_04530, CTZ23_03440, CTZ23_03435, CTZ23_03430, CTZ23_03425, CTZ23_03420, CTZ23_03415, CTZ23_09445, CTZ23_09435, CTZ23_09430, CTZ23_09425, rnhB, CTZ23_08165, CTZ23_08160, CTZ23_05300, CTZ23_01660, CTZ23_01650, truB, GCA_001922645_01968, GCA_001922645_01969, GCA_001922645_01970, GCA_001922645_01971, GCA_001922645_01972, CTZ23_00840, xth -> Mostly uncharacterized, incl. Pseudouridine synthesis, and Chromosome segregation
